A KEGG organism pathway
Organism: Mandrillus leucophaeus (drill) (Eukaryotes > Animals > Mammals > Primates)
The steps and any description are KEGG's general ones. This genome's genes are matched to them by orthology.

## Genes
  POLE3 (105552751): DNA polymerase epsilon subunit 3 [K02326; EC 2.7.7.7]
  RUVBL1 (105532960): ruvB-like 1 isoform X1 [K04499; EC 5.6.2.4]
  UCHL5 (105550202): ubiquitin carboxyl-terminal hydrolase isozyme L5 isoform X1 [K05610; EC 3.4.19.12]
  ACTG1 (105549083): actin, cytoplasmic 2 [K05692]
  ACTB (105551087): actin, cytoplasmic 1 isoform X1 [K05692]
  HDAC2 (105532430): histone deacetylase 2 isoform X1 [K06067; EC 3.5.1.98]
  HDAC1 (105535063): histone deacetylase 1 isoform X1 [K06067; EC 3.5.1.98]
  TRRAP (105543760): transformation/transcription domain-associated protein [K08874]
  RBBP4 (105535075): histone-binding protein RBBP4 [K10752]
  105528241: histone H2AX [K11251]
  105528803: histone H2A type 1-H isoform X1 [K11251]
  105529321: histone H2A type 1-D [K11251]
  105529325: histone H2A type 1 [K11251]
  105529334: histone H2A type 1-C [K11251]
  105529344: histone H2A type 1 [K11251]
  105529355: histone H2A type 1-A [K11251]
  105531308: core histone macro-H2A.1 isoform X1 [K11251]
  105531445: histone H2A.Z isoform X1 [K11251]
  105534782: histone H2A type 2-B [K11251]
  105534784: histone H2A type 2-C [K11251]
  105541954: histone H2A.V isoform X1 [K11251]
  105547274: histone H2A.J [K11251]
  105547444: core histone macro-H2A.2 [K11251]
  105547556: histone H2A type 1 [K11251]
  105547560: histone H2A type 1-H [K11251]
  105547582: histone H2A type 1 [K11251]
  105547585: histone H2A type 1 [K11251]
  105547588: histone H2A type 1-H-like [K11251]
  105547591: histone H2A type 1-J [K11251]
  105547593: histone H2A type 1 [K11251]
  105549776: histone H2A type 2-A [K11251]
  KAT5 (105528452): histone acetyltransferase KAT5 isoform X1 [K11304; EC 2.3.1.48]
  ING3 (105550899): inhibitor of growth protein 3 isoform X1 [K11319]
  105541287: E1A-binding protein p400 [K11320; EC 5.6.2.-]
  105531288: bromodomain-containing protein 8 isoform X1 [K11321]
  EPC2 (105533103): enhancer of polycomb homolog 2 [K11322]
  EPC1 (105537657): enhancer of polycomb homolog 1 isoform X1 [K11322]
  DMAP1 (105555078): DNA methyltransferase 1-associated protein 1 isoform X1 [K11324]
  RUVBL2 (105539164): ruvB-like 2 isoform X1 [K11338; EC 5.6.2.3]
  MORF4L1 (105542262): mortality factor 4-like protein 1 isoform X1 [K11339]
  ACTL6A (105539928): actin-like protein 6A isoform X1 [K11340]
  YEATS4 (105537119): YEATS domain-containing protein 4 isoform X1 [K11341]
  MORF4L2 (105530249): mortality factor 4-like protein 2 [K11342]
  MRGBP (105548412): MRG/MORF4L-binding protein [K11343]
  MBD2 (105538244): methyl-CpG-binding domain protein 2 [K11590]
  MBD3 (105551954): methyl-CpG-binding domain protein 3 [K11591]
  CHD3 (105549861): chromodomain-helicase-DNA-binding protein 3 isoform X1 [K11642; EC 5.6.2.-]
  CHD4 (105541841): chromodomain-helicase-DNA-binding protein 4 [K11643; EC 5.6.2.-]
  SMARCA2 (105545455): probable global transcription activator SNF2L2 [K11647; EC 5.6.2.-]
  SMARCA4 (105549939): transcription activator BRG1 isoform X1 [K11647; EC 5.6.2.-]
  SMARCB1 (105530422): SWI/SNF-related matrix-associated actin-dependent regulator of chromatin subfamily B member 1 isoform X1 [K11648]
  SMARCC2 (105531961): SWI/SNF complex subunit SMARCC2 [K11649]
  SMARCC1 (105540405): SWI/SNF complex subunit SMARCC1 [K11649]
  SMARCD1 (105528041): SWI/SNF-related matrix-associated actin-dependent regulator of chromatin subfamily D member 1 isoform X1 [K11650]
  SMARCD3 (105542694): SWI/SNF-related matrix-associated actin-dependent regulator of chromatin subfamily D member 3 [K11650]
  SMARCD2 (105551720): SWI/SNF-related matrix-associated actin-dependent regulator of chromatin subfamily D member 2 isoform X1 [K11650]
  SMARCE1 (105553032): SWI/SNF-related matrix-associated actin-dependent regulator of chromatin subfamily E member 1 isoform X1 [K11651]
  ACTL6B (105543671): actin-like protein 6B [K11652]
  ARID1B (105536950): AT-rich interactive domain-containing protein 1B [K11653]
  ARID1A (105540901): AT-rich interactive domain-containing protein 1A [K11653]
  SMARCA5 (105544597): SWI/SNF-related matrix-associated actin-dependent regulator of chromatin subfamily A member 5 [K11654; EC 5.6.2.-]
  BAZ1A (105550168): LOW QUALITY PROTEIN: bromodomain adjacent to zinc finger domain protein 1A [K11655]
  CHRAC1 (105546856): chromatin accessibility complex protein 1 [K11656]
  RSF1 (105546508): remodeling and spacing factor 1 [K11657]
  BAZ1B (105536874): tyrosine-protein kinase BAZ1B [K11658]
  RBBP7 (105550573): histone-binding protein RBBP7 [K11659]
  MTA3 (105538371): metastasis-associated protein MTA3 [K11660]
  MTA1 (105541761): metastasis-associated protein MTA1 [K11660]
  SRCAP (105541448): helicase SRCAP isoform X1 [K11661; EC 5.6.2.-]
  ACTR6 (105548293): actin-related protein 6 [K11662]
  ZNHIT1 (105543348): zinc finger HIT domain-containing protein 1 [K11663]
  VPS72 (105534734): vacuolar protein sorting-associated protein 72 homolog isoform X1 [K11664]
  INO80 (105546175): DNA helicase INO80 [K11665; EC 5.6.2.-]
  INO80B (105540195): INO80 complex subunit B isoform X1 [K11666]
  INO80C (105535358): INO80 complex subunit C isoform X1 [K11667]
  INO80D (105548448): INO80 complex subunit D [K11668]
  INO80E (105541415): INO80 complex subunit E isoform X1 [K11669]
  TFPT (105539224): TCF3 fusion partner isoform X1 [K11670]
  NFRKB (105530637): nuclear factor related to kappa-B-binding protein isoform X1 [K11671]
  ACTR5 (105535776): actin-related protein 5 [K11672]
  ACTR8 (105543975): actin-related protein 8 [K11673]
  MCRS1 (105528243): microspherule protein 1 isoform X1 [K11674]
  BRD7 (105545633): bromodomain-containing protein 7 isoform X1 [K11723]
  SMARCA1 (105545810): probable global transcription activator SNF2L1 isoform X1 [K11727; EC 5.6.2.-]
  BPTF (105554526): nucleosome-remodeling factor subunit BPTF [K11728]
  PBRM1 (105544000): protein polybromo-1 [K11757]
  ARID2 (105544861): AT-rich interactive domain-containing protein 2 [K11765]
  DPF2 (105549139): zinc finger protein ubi-d4 isoform X1 [K13196]
  BAZ2A (105545545): bromodomain adjacent to zinc finger domain protein 2A isoform X1 [K15224]
  SS18 (105545222): protein SSXT isoform X1 [K15623]
  SS18L1 (105548354): calcium-responsive transactivator isoform X1 [K15623]
  BRD9 (105528132): bromodomain-containing protein 9 isoform X1 [K22184]
  PHF10 (105553506): PHD finger protein 10 isoform X1 [K22197]
  DPF1 (105534575): zinc finger protein neuro-d4 isoform X1 [K22198]
  DPF3 (105541862): zinc finger protein DPF3 [K22198]
  105547295: transcriptional repressor p66-alpha-like [K23194]
  GATAD2A (105547651): transcriptional repressor p66-alpha [K23194]
  GATAD2B (105554050): transcriptional repressor p66-beta [K23194]
  PHF6 (105554748): PHD finger protein 6 isoform X1 [K23310]
  BACC1 (105549916): chromatin complexes subunit BAP18 [K23406]
  BCL7A (105528009): B-cell CLL/lymphoma 7 protein family member A [K25605]
  BCL7B (105536852): B-cell CLL/lymphoma 7 protein family member B [K25605]
  BCL7C (105541456): B-cell CLL/lymphoma 7 protein family member C isoform X1 [K25605]
  BICRA (105532024): glioma tumor suppressor candidate region gene 1 protein [K25612]
  BICRAL (105544307): GLTSCR1-like protein [K25613]
  CECR2 (105542933): cat eye syndrome critical region protein 2 [K25830]
  BAZ2B (105547850): bromodomain adjacent to zinc finger domain protein 2B [K26167]
  CDK2AP1 (105527989): cyclin-dependent kinase 2-associated protein 1 isoform X1 [K26454]
  CDK2AP2 (105544477): cyclin-dependent kinase 2-associated protein 2 isoform X1 [K26455]

This pathway is ATP-dependent chromatin remodeling - Mandrillus leucophaeus (drill).
KEGG pathway mleu03082
Class: Genetic Information Processing > Chromosome
